4 hydroxyphenylacetate catabolism in Desulfovibrio alcoholivorans DSM 5433
Subsystem of EMBL GEMs Desulfovibrio alcoholivorans DSM 5433, a genome-scale metabolic model of Desulfovibrio alcoholivorans DSM 5433. It holds 4 reactions and 2 genes.
The model file names no subsystems; reactions are grouped by the subsystem or pathway that their identifiers have in BiGG, VMH, KEGG or MetaCyc, so a group may be only a fragment of its pathway.

reaction | equation | compartment | EC | gene rule | PMID
DHPDO: 3 4 dihydroxyphenylacetate 2 3 dioxygenase | O2 + 3-4-Dihydroxyphenylacetate -> H+ + 2-Hydroxy-5-carboxymethylmuconate-Semialdehyde | cytosol | 1.13.11.15 | WP_029457053.1 | -
OPTCCL: 5 carboxy 2 oxohept 3 enedioate decarboxylation | H+ + 5-Carboxy-2-oxohept-3-enedioate -> CO2 + 2-Hydroxyhepta-2-4-dienedioate | cytosol | - | WP_029456800.1 | -
2HH24DDH: 2hh24dd hydratase | H2O + 2-Hydroxyhepta-2-4-dienedioate -> 4-Hydroxy-2-ketopimelate | cytosol | - | - | -
4H2KPILY: 4h2kpi Lyase | 4-Hydroxy-2-ketopimelate -> Pyruvate + Succinic semialdehyde | cytosol | 4.1.2.52 | - | -